LPS lipid A biosynthesis in Comamonas serinivorans

Class: Bacterial outer membrane biogenesis. Proteins placed by automatic annotation (unreviewed entries).

Member: UDP-N-acetylglucosamine diphosphorylase (EC 2.7.7.23); glucosamine-1-phosphate N-acetyltransferase (EC 2.3.1.157). Genes: glmU (CCO03_17420, A0A1Y0ES21)
  N-acetyl-alpha-D-glucosamine 1-phosphate + UTP + H(+) = UDP-N-acetyl-alpha-D-glucosamine + diphosphate [RHEA:13509]
  alpha-D-glucosamine 1-phosphate + acetyl-CoA = N-acetyl-alpha-D-glucosamine 1-phosphate + CoA + H(+) [RHEA:13725]
Member: UDP-3-O-(3-hydroxymyristoyl)glucosamine N-acyltransferase (EC 2.3.1.191). Genes: lpxD (CCO03_14795, A0A1Y0ET86)
  a UDP-3-O-[(3R)-3-hydroxyacyl]-alpha-D-glucosamine + a (3R)-hydroxyacyl-[ACP] = a UDP-2-N,3-O-bis[(3R)-3-hydroxyacyl]-alpha-D-glucosamine + holo-[ACP] + H(+) [RHEA:53836]
Member: lipid-A-disaccharide synthase (EC 2.4.1.182). Genes: lpxB (CCO03_14780, A0A1Y0ET84)
  a lipid X + a UDP-2-N,3-O-bis[(3R)-3-hydroxyacyl]-alpha-D-glucosamine = a lipid A disaccharide + UDP + H(+) [RHEA:67828]
